Organism: Thellungiella parvula
Source: TparvulaCyc enzyme list, placed on PMN pathways by enzyme name (computationally predicted pathway/genome database)

Reaction steps:
1. a [glycerolipid]-palmitate + dioxygen + 2 reduced ferredoxin [iron-sulfur] cluster + 2 H+ => a [glycerolipid]-(7Z)-hexadecenoate + 2 H2O + 2 oxidized ferredoxin [iron-sulfur] cluster (EC 1.14.19.42)
   enzyme: palmitoyl-lipid 7-desaturase, encoded by TP3G14160, TP3G14180, TP3G14200
2. a [glycerolipid]-(7Z)-hexadecenoate + 2 reduced ferredoxin [iron-sulfur] cluster + dioxygen + 2 H+ => a [glycerolipid]-(7Z,10Z)-hexadecadienoate + 2 oxidized ferredoxin [iron-sulfur] cluster + 2 H2O (EC 1.14.19.23)
   no enzyme is linked to this step in the database
3. a [glycerolipid]-(7Z,10Z)-hexadecadienoate + dioxygen + 2 reduced ferredoxin [iron-sulfur] cluster + 2 H+ => a [glycerolipid]-(7Z,10Z,13Z)-hexadecatrienoate + 2 H2O + 2 oxidized ferredoxin [iron-sulfur] cluster (EC 1.14.19.35)
   enzyme: (7Z,10Z)-hexadecadienoyl-lipid 13-desaturase, encoded by TP6G37280, TP3G09460

Genes (5): TP3G14160, TP3G14180, TP3G14200, TP6G37280, TP3G09460

Pathway name: (7Z,10Z,13Z)-hexadecatrienoate biosynthesis

Identifier: PWY-7590
Pathway class: Polyunsaturated Fatty Acid Biosynthesis
Evidence in the reference record: computational

Summary (from the reference record of this pathway):
Plants that accumulate (7Z,10Z,13Z)-hexadeca-7,10,13-trienoate are termed 16:3 plants and include Brassica napus (rape), Spinacia oleracea (spinach), and Arabidopsis thaliana. In these plants, (7Z,10Z,13Z)-hexadeca-7,10,13-trienoate is the second-most-abundant fatty acid after α-linolenate, and can comprise up to 30% of the total fatty acid [PMID 3741384]. This polyunsaturated fatty acid is confined to the sn-2 position of monogalactosyldiacylglycerol (MGDG) and is a functional component of thylakoid membranes. (7Z,10Z,13Z)-Hexadecatrienoate is produced from palmitate which is incorporated into the lipid in a three-step desaturation pathway. The three desaturation reactions are catalyzed sequentially by ADS3, FAD6 [PMID 15377388], and FAD7 [PMID 8226956] or FAD8 [PMID 12232435].
